Organism: Phenylobacterium deserti. Proteins placed by automatic annotation (unreviewed entries).

Member: ribonucleoside-diphosphate reductase (EC 1.17.4.1). Genes: DJ018_07420 (A0A328ARS2), DJ018_07435 (A0A328ATZ5)
  a 2'-deoxyribonucleoside 5'-diphosphate + [thioredoxin]-disulfide + H2O = a ribonucleoside 5'-diphosphate + [thioredoxin]-dithiol [RHEA:23252]

Pathway: DNA replication (genetic information processing) in Phenylobacterium deserti.
